Organism: Homo sapiens
Category: Metabolite Pathway / Drug Action

## Summary
Etafedrine is a beta-2 adrenoceptor agonist used to treat a cough associated with inflamed mucosa. It can be found under the brand name Dalmacol and is a long acting bronchodilator that relaxes the smooth muscle of the lungs. It can be used for treatment of conditions characterized by bronchial congestion and bronchospasm when an expectorant or bronchodilator action is required, such as acute bronchitis, acute episodes of chronic bronchitis and bronchial asthma. Once etafedrine is administered and it binds to the beta-2 adrenergic receptor, the G protein signalling cascade begins. The alpha and beta/gamma subunits of the G protein separate and GDP is replaced with GTP on the alpha subunit. This alpha subunit then activates adenylyl cyclase which converts ATP to cAMP. cAMP then activates protein kinase A (PKA) which in turn phosphorylates targets and inhibits MLCK through decreased calcium levels causing muscle relaxation. PKA can phosphorylate certain Gq-coupled receptors as well as phospholipase C (PLC) and thereby inhibit G protein-coupled receptor (GPCR) -PLC-mediated phosphoinositide (PI) generation, and thus calcium flux. PKA phosphorylates the inositol 1,4,5-trisphosphate (IP3) receptor to reduce its affinity for IP3 and further limit calcium mobilization. PKA phosphorylates myosin light chain kinase (MLCK) and decreases its affinity to calcium calmodulin, thus reducing activity and myosin light chain (MLC) phosphorylation. PKA also phosphorylates KCa++ channels in ASM, increasing their open-state probability (and therefore K+ efflux) and promoting hyperpolarization. Since myosine light chain kinase is not activated, Serine/threonine-protein phosphatase continues to dephosphorylate myosin LC-P, and more cannot be synthesized so myosin remains unbound from actin causing muscle relaxation. This relaxation of the smooth muscles in the lungs causes the bronchial airways to relax which causes bronchodialation, making it easier to breathe. Some side effects of using etafedrine may include blurred vision, headache, and lightheadedness.

## Proteins
Myosin light chain kinase, smooth muscle (MYLK, Q15746); Adenylate cyclase type 9 (ADCY9, O60503); Beta-2 adrenergic receptor (ADRB2, P07550); Myosin light chain 3 (MYL3, P08590); Inositol 1,4,5-trisphosphate receptor type 1 (ITPR1, Q14643); Voltage-dependent L-type calcium channel subunit beta-1 (CACNB1, Q02641); Voltage-dependent L-type calcium channel subunit alpha-1C (CACNA1C, Q13936); Intermediate conductance calcium-activated potassium channel protein 4 (KCNN4, O15554); Guanine nucleotide-binding protein G(I)/G(S)/G(T) subunit beta-1 (GNB1, P62873); Guanine nucleotide-binding protein G(I)/G(S)/G(O) subunit gamma-12 (GNG12, Q9UBI6); Voltage-dependent calcium channel subunit alpha-2/delta-1 (CACNA2D1, P54289); Calmodulin; Phospholipase; Kinase

## Genes in the diagram
PRKAR1A, PRKAR2A, PRKCA, PPP1CB, CALM1, PLCB1, GNAS

## Compounds and other labels in the diagram
Calcium; diacylglycerol; Guanosine diphosphate; Guanosine triphosphate; Guanosine triphosphate adenosine; Inhibition; Inositol 1,4,5-trisphosphate; Magnesium; Manganese; Phosphate; Phosphatidylinositol 4,5-bisphosphate; Potassium; Protein; Triphosphate

## Reactions among these elements
1. Guanosine triphosphate => Guanosine diphosphate; catalyst: Guanine nucleotide-binding protein alpha-beta-gamma (GNAS, GNGT1, GNB1)

## References
PMID 29126136, PMID 12648290, PMID 4039586, PMID 3417683, PMID 3357795, PMID 2789520, PMID 10198165, PMID 8575746, PMID 9160829, PMID 6385987, PMID 7925473, PMID 12508121, PMID 2843813

Pathway: Etafedrine Action Pathway (SMP0126114)